Pathway: Biosynthesis of siderophore group nonribosomal peptides - Stanieria cyanosphaera
KEGG pathway scs01053
Organism: Stanieria cyanosphaera (Prokaryotes > Bacteria > Cyanobacteriota > Stanieria)
Projected from a reference pathway through KEGG orthologs, so not all of it need apply to this organism.
Class: Metabolism > Metabolism of terpenoids and polyketides

[Reactions]
* Chorismate <=> Isochorismate (R01717, EC 5.4.4.2). Catalysed by menaquinone-specific isochorismate synthase: Sta7437_2363.
* Isochorismate => Salicylate. Isochorismate <=> Salicylate + Pyruvate (R06602, EC 4.2.99.21). Catalysed by isochorismate pyruvate lyase: Sta7437_4053.

[Compounds on the reference map, across all species]
Citrate; 2,3-Dihydroxybenzoate; 3,4-Dihydroxybenzoate; Chorismate; Spermidine; Salicylate; Isochorismate; 3-Dehydroshikimate; (2S,3S)-2,3-Dihydro-2,3-dihydroxybenzoate; Enterochelin; Vibriobactin; Pyochelin; Yersiniabactin; Mycobactin S; Corynebactin; Myxochelin A; Myxochelin B; 3,4-Dihydroxybenzoyl-[aryl-carrier protein]; (3,4-Dihydroxybenzoyl)adenylate; N-Citryl-spermidine; N1-(3,4-Dihydroxybenzoyl)-N8-citryl spermidine; N8,N'8-Citryl-bis(spermidine); N1-(3,4-Dihydroxybenzoyl)-N8,N'8-citryl-bis(spermidine); Petrobactin

[Related pathways]
* Phenylalanine, tyrosine and tryptophan biosynthesis
